ZNF461: predicted functional interactions
Reactome functional interaction network. Organism: Homo sapiens.

ZNF461 has a predicted functional interaction (classifier score) with FOXD4 (0.89), IKZF2 (0.91), SCRT1 (0.89), SNAI3 (0.91), VEZF1 (0.89), ZBTB22 (0.89), ZBTB48 (0.89), ZFP30 (0.90), ZIM3 (0.89), ZNF100 (0.89), ZNF112 (0.89), ZNF14 (0.88), ZNF140 (0.90), ZNF142 (0.89), ZNF181 (0.91), ZNF182 (0.88), ZNF2 (0.89), ZNF221 (0.89), ZNF222 (0.90), ZNF223 (0.89), ZNF225 (0.88), ZNF260 (0.90), ZNF276 (0.89), ZNF28 (0.90), ZNF285 (0.89), ZNF302 (0.88), ZNF311 (0.89), ZNF333 (0.89), ZNF33A (0.89), ZNF354C (0.88), ZNF37A (0.89), ZNF382 (0.90), ZNF383 (0.93), ZNF396 (0.89), ZNF416 (0.88), ZNF420 (0.93), ZNF432 (0.90), ZNF433 (0.88), ZNF44 (0.88), ZNF441 (0.89), ZNF442 (0.89), ZNF443 (0.88), ZNF48 (0.89), ZNF485 (0.89), ZNF486 (0.89), ZNF490 (0.89), ZNF491 (0.89), ZNF497 (0.89), ZNF510 (0.91), ZNF514 (0.89), ZNF517 (0.89), ZNF527 (0.89), ZNF529 (0.93), ZNF534 (0.89), ZNF547 (0.89), ZNF554 (0.89), ZNF557 (0.90), ZNF558 (0.89), ZNF563 (0.89), ZNF566 (0.94), ZNF567 (0.95), ZNF568 (0.88), ZNF57 (0.89), ZNF570 (0.90), ZNF571 (0.92), ZNF575 (0.89), ZNF584 (0.89), ZNF585A (0.95), ZNF585B (0.91), ZNF596 (0.89), ZNF613 (0.89), ZNF615 (0.91), ZNF620 (0.89), ZNF621 (0.88), ZNF630 (0.89), ZNF653 (0.89), ZNF664 (0.89), ZNF669 (0.89), ZNF676 (0.89), ZNF683 (0.89), ZNF696 (0.89), ZNF700 (0.89), ZNF701 (0.89), ZNF708 (0.90), ZNF709 (0.88), ZNF713 (0.89), ZNF726 (0.89), ZNF75A (0.89), ZNF786 (0.89), ZNF790 (0.92), ZNF791 (0.89), ZNF793 (0.88), ZNF799 (0.88), ZNF800 (0.89), ZNF808 (0.89), ZNF823 (0.89), ZNF841 (0.89), ZNF850 (0.88), ZNF90 (0.89), ZSCAN20 (0.89), ZSCAN25 (0.89), ZSCAN29 (0.90), ZSCAN4 (0.89).